Organism: Mus musculus (translated from human by orthology)
Evidence: text mining, prediction, high-throughput screens or automatic expansion of pathway diagrams; not curated as such by hand

Text-mined or predicted regulation:
- Smad2 (SMAD family member 2) induces transcription of [this gene product] [GEREDB; PMID 19782349]
- Smad3 (SMAD family member 3) induces transcription of [this gene product] [GEREDB; PMID 19782349]
- Smad4 (SMAD family member 4) induces transcription of [this gene product] [GEREDB; PMID 19782349]
- Transcription factors without a cited paper, each regulates transcription of [this gene product]: Ctcf [ENCODE-proximal, PAZAR, DoRothEA confidence D]; E2f4 [ARACNe-GTEx, PAZAR, DoRothEA confidence D]; Foxp1, Hnf4a, Mitf, Stat1, Tfap2c [PAZAR, DoRothEA confidence D]; Max, Myc, Rad21, Usf1 [ENCODE-proximal]; Nr2c2, Snapc4 [ReMap, DoRothEA confidence D]

Target: Psmd9
Identifier: Q9CR00
Protein name: 26S proteasome non-ATPase regulatory subunit 9